Thiamine diphosphate biosynthesis in Salegentibacter salinarum

Class: Cofactor biosynthesis. Proteins placed by automatic annotation (unreviewed entries).

Sub-pathway: thiamine phosphate from 4-amino-2-methyl-5-diphosphomethylpyrimidine and 4-methyl-5-(2-phosphoethyl)-thiazole
Step 1 of 1: thiamine phosphate synthase (EC 2.5.1.3). Genes: thiE (APR41_01305, A0A2N0U3R8)
  2-(2-carboxy-4-methylthiazol-5-yl)ethyl phosphate + 4-amino-2-methyl-5-(diphosphooxymethyl)pyrimidine + 2 H(+) = thiamine phosphate + CO2 + diphosphate [RHEA:47848]
  4-methyl-5-(2-phosphooxyethyl)-thiazole + 4-amino-2-methyl-5-(diphosphooxymethyl)pyrimidine + H(+) = thiamine phosphate + diphosphate [RHEA:22328]
  2-[(2R,5Z)-2-carboxy-4-methylthiazol-5(2H)-ylidene]ethyl phosphate + 4-amino-2-methyl-5-(diphosphooxymethyl)pyrimidine + 2 H(+) = thiamine phosphate + CO2 + diphosphate [RHEA:47844]

Sub-pathway: thiamine diphosphate from thiamine phosphate
Step 1 of 1: thiamine-phosphate kinase (EC 2.7.4.16). Genes: thiL (APR41_00045, A0A2N0U350)
  thiamine phosphate + ATP = thiamine diphosphate + ADP [RHEA:15913]

Not placed at a step:
Member: phosphomethylpyrimidine synthase (EC 4.1.99.17). Genes: thiC (APR41_01290, A0A2N0U3R0)
  5-amino-1-(5-phospho-beta-D-ribosyl)imidazole + S-adenosyl-L-methionine = 4-amino-2-methyl-5-(phosphooxymethyl)pyrimidine + CO + 5'-deoxyadenosine + formate + L-methionine + 3 H(+) [RHEA:24840]
Member: thiazole synthase (EC 2.8.1.10). Genes: thiG (APR41_01310, A0A2N0U3S8)
  [ThiS sulfur-carrier protein]-C-terminal-Gly-aminoethanethioate + 2-iminoacetate + 1-deoxy-D-xylulose 5-phosphate = [ThiS sulfur-carrier protein]-C-terminal Gly-Gly + 2-[(2R,5Z)-2-carboxy-4-methylthiazol-5(2H)-ylidene]ethyl phosphate + 2 H2O + H(+) [RHEA:26297]
